EMBL GEMs Planifilum fulgidum DSM 44945: Glycolysis / Gluconeogenesis
Organism: Planifilum fulgidum DSM 44945
20 reactions and 26 genes.
The model file names no subsystems; reactions are grouped by the subsystem or pathway that their identifiers have in BiGG, VMH, KEGG or MetaCyc, so a group may be only a fragment of its pathway.

1. Alcohol dehydrogenase (ethanol, NADP), EC 1.1.1.1, 1.1.1.184, 1.1.1.2
   Ethanol + NADP+ <-> Acetaldehyde + H+ + NADPH  (cytosol)
   Genes: WP_092040613.1 or WP_092040647.1

2. Enolase, EC 4.2.1.11
   D-Glycerate 2-phosphate <-> H2O + Phosphoenolpyruvate  (cytosol)
   Genes: WP_092037486.1

3. Pyruvate kinase, EC 2.7.1.40
   ADP + H+ + Phosphoenolpyruvate -> ATP + Pyruvate  (cytosol)
   Genes: WP_092038791.1

4. L-lactate dehydrogenase, EC 1.1.1.27
   L-Lactate + NAD+ <-> H+ + NADH + Pyruvate  (cytosol)
   Genes: WP_092037971.1

5. Pyruvate dehydrogenase, EC 2.3.1.12
   CoA + NAD+ + Pyruvate -> Acetyl-CoA + CO2 + NADH  (cytosol)
   Genes: (WP_092035776.1 and WP_092035777.1 and WP_092035778.1) or (WP_092035776.1 and WP_092035777.1 and WP_092035778.1 and WP_092035827.1)

6. Phosphoenolpyruvate synthase, EC 2.7.9.2
   ATP + H2O + Pyruvate -> AMP + 2 H+ + Phosphoenolpyruvate + Phosphate  (cytosol)
   Genes: WP_092037236.1

7. Glycine-cleavage complex, EC 1.8.1.4
   NAD+ + Dihydrolipolprotein -> H+ + NADH + Lipoylprotein  (cytosol)
   Genes: WP_092035778.1

8. Phosphoglycerate mutase, EC 5.4.2.12
   D-Glycerate 2-phosphate <-> 3-Phospho-D-glycerate  (cytosol)
   Genes: WP_092041465.1

9. Fructose-bisphosphate aldolase, EC 4.1.2.13
   D-Fructose 1,6-bisphosphate <-> Dihydroxyacetone phosphate + Glyceraldehyde 3-phosphate  (cytosol)
   Genes: WP_092036200.1 or WP_092037503.1

10. Triose-phosphate isomerase, EC 5.3.1.1
   Dihydroxyacetone phosphate <-> Glyceraldehyde 3-phosphate  (cytosol)
   Genes: WP_092037482.1

11. Glyceraldehyde-3-phosphate dehydrogenase, EC 1.2.1.59
   Glyceraldehyde 3-phosphate + NAD+ + Phosphate <-> 3-Phospho-D-glyceroyl phosphate + H+ + NADH  (cytosol)
   Genes: WP_092037480.1

12. Glyceraldehyde-3-phosphate dehydrogenase (NAD(P)+) (phosphorylating), EC 1.2.1.59
   3-Phospho-D-glyceroyl phosphate + H+ + NADPH -> Glyceraldehyde 3-phosphate + NADP+ + Phosphate  (cytosol)
   Genes: WP_092036723.1

13. Fructose-bisphosphatase, EC 3.1.3.11
   D-Fructose 1,6-bisphosphate + H2O -> D-Fructose 6-phosphate + Phosphate  (cytosol)
   Genes: WP_092036206.1

14. Phosphofructokinase, EC 2.7.1.11
   ATP + D-Fructose 6-phosphate -> ADP + D-Fructose 1,6-bisphosphate + H+  (cytosol)
   Genes: WP_092038892.1

15. Glucose-6-phosphate isomerase, EC 5.3.1.9
   D-Glucose 6-phosphate <-> D-Fructose 6-phosphate  (cytosol)
   Genes: WP_092041341.1

16. Glucose-6-phosphate phosphatase, EC 3.1.3.9
   D-Glucose 6-phosphate + H2O -> D-Glucose + Phosphate  (cytosol)
   Genes: WP_092041154.1

17. Hexokinase (D-glucose:ATP), EC 2.7.1.2
   ATP + D-Glucose -> ADP + D-Glucose 6-phosphate + H+  (cytosol)
   Genes: WP_092036701.1 or WP_092036711.1 or WP_092036962.1 or WP_092037601.1

18. Glycogen phosphorylase
   Glycogen + Phosphate -> D-Glucose 1-phosphate  (cytosol)

19. Glucose-1-phosphate adenylyltransferase, EC 2.7.7.27
   ATP + D-Glucose 1-phosphate + H+ -> ADPglucose + Diphosphate  (cytosol)
   Genes: WP_092035732.1

20. Glycogen synthase (ADPGlc), EC 2.4.1.21
   ADPglucose -> ADP + Glycogen + H+  (cytosol)
   Genes: WP_092035968.1